Oxidative phosphorylation - Candidatus Moanibacter tarae
KEGG pathway mtar00190
Organism: Candidatus Moanibacter tarae (Prokaryotes > Bacteria > Verrucomicrobiota > Moanibacter)
Derived from the reference map by orthology, which does not show that the pathway is active here.
Class: Metabolism > Energy metabolism

## Reactions
Succinate + Quinone => Fumarate + Hydroquinone. Quinone + Succinate <=> Hydroquinone + Fumarate (R02164, EC 1.3.5.1). Catalysed by succinate dehydrogenase flavoprotein subunit: frdA (DF168_00733); succinate dehydrogenase iron-sulfur subunit: frdB (DF168_00734); succinate dehydrogenase subunit C: frdC (DF168_00735); succinate dehydrogenase subunit D: frdD (DF168_00736).
Ubiquinone + NADH + H+ => Ubiquinol + NAD+. Ubiquinone + NADH + H+ + 4 H+ <=> Ubiquinol + NAD+ + 4 H+ (R11945, EC 7.1.1.2). Catalysed by NADH-quinone oxidoreductase subunit F: hndC (DF168_01426).

## Other genes on the map
ctaB (DF168_00590): Protoheme IX farnesyltransferase [K02257; EC 2.5.1.141]
DF168_00341: hypothetical protein [K02277; EC 7.1.1.9]
caaA (DF168_00342): Cytochrome c oxidase polypeptide I+III [K02276; EC 7.1.1.9]
coxN (DF168_00343): Alternative cytochrome c oxidase subunit 1 [K02274; EC 7.1.1.9]
coxM (DF168_00338): Alternative cytochrome c oxidase subunit 2 [K02275; EC 7.1.1.9]
ctaA (DF168_00591): Heme A synthase [K02259; EC 1.17.99.9]
ccoN1 (DF168_00787): Cbb3-type cytochrome c oxidase subunit CcoN1 [K00404; EC 7.1.1.9]
DF168_00788: hypothetical protein [K00405]
atpA (DF168_01974): ATP synthase subunit alpha [K02111; EC 7.1.2.2, 7.2.2.1]
atpD_1 (DF168_01972): ATP synthase subunit beta [K02112; EC 7.1.2.2, 7.2.2.1]
atpG (DF168_01973): ATP synthase gamma chain [K02115]
atpD_2 (DF168_01975): ATP synthase subunit delta [K02113]
atpC (DF168_01971): ATP synthase epsilon chain [K02114]
atpB (DF168_01978): ATP synthase subunit a [K02108]
atpF (DF168_01976): ATP synthase subunit b [K02109]
atpH (DF168_01977): ATP synthase subunit c [K02110]
ppk (DF168_00303): Polyphosphate kinase [K00937; EC 2.7.4.1]

## Modules complete in this genome
Fumarate reductase, prokaryotes (M00150)
Cytochrome c oxidase, prokaryotes (M00155)
F-type ATPase, prokaryotes and chloroplasts (M00157)
